Organism: Mytilinidion resinicola. Proteins placed by automatic annotation (unreviewed entries).

Sub-pathway: alpha-D-mannose 1-phosphate from D-fructose 6-phosphate
Step 1 of 2: mannose-6-phosphate isomerase (EC 5.3.1.8). Genes: BDZ99DRAFT_503144 (A0A6A6Y5K9), BDZ99DRAFT_457456 (A0A6A6Z9C6)
  D-mannose 6-phosphate = D-fructose 6-phosphate [RHEA:12356]
Step 2 of 2: phosphomannomutase (EC 5.4.2.8). Genes: BDZ99DRAFT_176321 (A0A6A6Y4Q9), BDZ99DRAFT_488087 (A0A6A6YQF0)
  alpha-D-mannose 1-phosphate = D-mannose 6-phosphate [RHEA:11140]

Sub-pathway: GDP-alpha-D-mannose from alpha-D-mannose 1-phosphate (GTP route)
Step 1 of 1: mannose-1-phosphate guanylyltransferase (EC 2.7.7.13). Genes: BDZ99DRAFT_474663 (A0A6A6YVD1)
  alpha-D-mannose 1-phosphate + GTP + H(+) = GDP-alpha-D-mannose + diphosphate [RHEA:15229]

Pathway: GDP-alpha-D-mannose biosynthesis (nucleotide-sugar biosynthesis) in Mytilinidion resinicola.
